Clusters of the STRING functional association network
Organism: Malus domestica

Mitochondrial iron-sulfur cluster biogenesis, and Cysteine catabolic process: DVH24_027761, DVH24_037014, DVH24_031110, DVH24_018982, DVH24_039609, DVH24_001824, DVH24_018981, DVH24_032616, DVH24_032259, DVH24_020638, DVH24_008479, DVH24_003860, DVH24_015042
Mixed, incl. Frataxin/CyaY, and Iron-sulfur cluster assembly scaffold protein IscU: DVH24_027761, DVH24_031110, DVH24_039609, DVH24_032259, DVH24_020638
FeS cluster insertion, C-terminal, conserved site, and NIF system FeS cluster assembly, NifU, C-terminal: DVH24_018912, DVH24_019178, DVH24_039383, DVH24_019173, DVH24_000904
Mixed, incl. Response to selenium ion, and SUF system FeS cluster assembly, SufB: DVH24_016428, DVH24_033681, DVH24_016993, DVH24_021858, DVH24_008725
Mixed, incl. 40S ribosomal protein S1/3, eukaryotes, and Ribosomal protein S25: DVH24_013360, DVH24_005659, DVH24_034255, DVH24_000471, DVH24_004012
Glutaredoxin, PICOT-like, and BolA protein: DVH24_031346, DVH24_012739, DVH24_023420, DVH24_039490, DVH24_039631, DVH24_036201, DVH24_036904, DVH24_000086, DVH24_020366, DVH24_024460, DVH24_009207, DVH24_011529, DVH24_030327, DVH24_014783, DVH24_022822, DVH24_034114
BolA protein, and Glutaredoxin, PICOT-like: DVH24_031346, DVH24_012739, DVH24_023420, DVH24_039490, DVH24_036201, DVH24_036904, DVH24_020366, DVH24_009207, DVH24_011529, DVH24_030327, DVH24_034114
BolA protein, and SUZ domain: DVH24_039490, DVH24_036904, DVH24_020366, DVH24_009207, DVH24_030327, DVH24_034114
Molybdenum cofactor biosynthesis, and Sulfide oxidation to sulfate: DVH24_028371, DVH24_033842, DVH24_012388, DVH24_028865, DVH24_029674, DVH24_029724, MOCS3, DVH24_013109, DVH24_021889, DVH24_040139, DVH24_034529, DVH24_022204, DVH24_032140, IAA9, DVH24_011899, DVH24_024959, DVH24_035657, DVH24_008889, DVH24_011209, DVH24_037925, DVH24_001287, DVH24_003776, MOCS3-2, DVH24_018422, DVH24_006740, DVH24_017754, DVH24_022853, DVH24_022371
Molybdenum cofactor biosynthesis, and Thiosulfate sulfurtransferase activity: DVH24_028371, DVH24_029724, MOCS3, DVH24_021889, DVH24_040139, DVH24_032140, IAA9, DVH24_011899, DVH24_003776, MOCS3-2, DVH24_018422, DVH24_006740, DVH24_017754
Sulfur relay system, and Stomatal closure-related actin-binding protein: MOCS3, DVH24_040139, DVH24_011899, DVH24_003776, MOCS3-2, DVH24_006740
Mixed, incl. o-succinylbenzoate-CoA ligase activity, and Rhodanese-like domain-containing protein 14: DVH24_012388, DVH24_022204, DVH24_024959, DVH24_008889, DVH24_011209, DVH24_022853, DVH24_022371
Mixed, incl. MIP18 family, and Essential protein Yae1, N-terminal: DVH24_028293, DVH24_028289, DVH24_015428, DVH24_019176, DVH24_029868, DVH24_034203, DVH24_005518, DVH24_021760, DVH24_014375, DVH24_000277, DVH24_032207, DVH24_032209, DVH24_015989, DVH24_010664, DVH24_011804, DVH24_039214, DVH24_026479
MIP18 family, and CIA complex: DVH24_015428, DVH24_019176, DVH24_029868, DVH24_034203, DVH24_005518, DVH24_021760, DVH24_014375, DVH24_000277, DVH24_010664, DVH24_011804, DVH24_039214
CIA complex, and Iron hydrogenase: DVH24_019176, DVH24_005518, DVH24_014375, DVH24_000277, DVH24_011804, DVH24_039214
Essential protein Yae1, N-terminal: DVH24_028293, DVH24_028289, DVH24_032207, DVH24_032209, DVH24_015989
Cysteine metabolic process, and Sulfate assimilation: DVH24_028167, DVH24_037082, DVH24_013325, DVH24_013385, DVH24_012984, DVH24_029647, DVH24_019006, DVH24_019084, DVH24_029422, DVH24_030168, DVH24_030162, DVH24_019005, DVH24_001724, DVH24_002158, DVH24_023445, DVH24_002201, DVH24_035029, DVH24_035107, DVH24_004691, DVH24_002460, DVH24_036740, DVH24_003347, DVH24_036445, DVH24_036446, DVH24_002446, DVH24_013205, DVH24_003575, DVH24_017102, DVH24_016960, DVH24_034378, DVH24_017116, DVH24_017146, DVH24_032152, DVH24_032154, DVH24_020131, DVH24_032340, DVH24_032158, DVH24_014237, DVH24_009619, DVH24_011583, DVH24_010891, DVH24_007810, DVH24_011730, DVH24_011618, DVH24_010886, DVH24_011607, DVH24_015298, DVH24_015300, DVH24_004013, DVH24_004348, DVH24_004127, DVH24_003884, DVH24_004337, DVH24_018402, DVH24_026187, DVH24_014675, DVH24_022844, DVH24_025738, DVH24_026188, DVH24_026191
Sulfur metabolism, and Cysteine metabolic process: DVH24_028167, DVH24_037082, DVH24_013385, DVH24_012984, DVH24_029647, DVH24_019006, DVH24_019084, DVH24_030162, DVH24_019005, DVH24_001724, DVH24_002158, DVH24_023445, DVH24_002201, DVH24_035029, DVH24_035107, DVH24_004691, DVH24_002460, DVH24_036740, DVH24_003347, DVH24_036445, DVH24_036446, DVH24_002446, DVH24_013205, DVH24_003575, DVH24_016960, DVH24_034378, DVH24_017116, DVH24_017146, DVH24_032152, DVH24_032154, DVH24_020131, DVH24_032340, DVH24_032158, DVH24_014237, DVH24_011583, DVH24_010891, DVH24_007810, DVH24_011730, DVH24_010886, DVH24_011607, DVH24_015300, DVH24_004013, DVH24_004348, DVH24_004127, DVH24_003884, DVH24_004337, DVH24_026187, DVH24_014675, DVH24_022844, DVH24_025738, DVH24_026188, DVH24_026191
Sulfate assimilation, and Adenylyl-sulfate reductase (glutathione) activity: DVH24_028167, DVH24_013385, DVH24_012984, DVH24_019006, DVH24_030162, DVH24_019005, DVH24_001724, DVH24_002158, DVH24_035107, DVH24_004691, DVH24_003347, DVH24_003575, DVH24_016960, DVH24_034378, DVH24_017116, DVH24_017146, DVH24_032152, DVH24_032154, DVH24_020131, DVH24_032340, DVH24_014237, DVH24_011583, DVH24_007810, DVH24_011730, DVH24_011607, DVH24_004348, DVH24_004127, DVH24_004337, DVH24_026187, DVH24_022844, DVH24_026188, DVH24_026191
Sulfate assimilation, and Adenylyl-sulfate reductase (glutathione) activity: DVH24_028167, DVH24_013385, DVH24_012984, DVH24_019006, DVH24_030162, DVH24_019005, DVH24_001724, DVH24_002158, DVH24_035107, DVH24_004691, DVH24_003347, DVH24_003575, DVH24_016960, DVH24_034378, DVH24_017116, DVH24_017146, DVH24_020131, DVH24_032340, DVH24_011583, DVH24_007810, DVH24_011730, DVH24_011607, DVH24_004348, DVH24_004127, DVH24_022844, DVH24_026188, DVH24_026191
Hydrogen sulfide biosynthetic process, and Sulfate reduction: DVH24_028167, DVH24_013385, DVH24_012984, DVH24_019006, DVH24_030162, DVH24_019005, DVH24_001724, DVH24_002158, DVH24_035107, DVH24_004691, DVH24_003347, DVH24_016960, DVH24_034378, DVH24_020131, DVH24_032340, DVH24_011583, DVH24_007810, DVH24_011730, DVH24_011607, DVH24_004127, DVH24_022844, DVH24_026191
Adenylylsulfate kinase activity, and Thioredoxin-independent 5-adenylylsulphate reductase: DVH24_013385, DVH24_012984, DVH24_019006, DVH24_001724, DVH24_035107, DVH24_016960, DVH24_034378, DVH24_020131, DVH24_011583, DVH24_011730, DVH24_004127
Adenylylsulfate kinase activity, and Thioredoxin-independent 5-adenylylsulphate reductase: DVH24_013385, DVH24_001724, DVH24_035107, DVH24_016960, DVH24_034378, DVH24_011730
Adenylyl-sulfate kinase, and Phosphoadenosine phosphosulphate reductase: DVH24_030162, DVH24_002158, DVH24_004691, DVH24_003347, DVH24_026191
Cysteine biosynthetic process from serine, and Sulfide oxidation: DVH24_037082, DVH24_029647, DVH24_019084, DVH24_023445, DVH24_002201, DVH24_035029, DVH24_002460, DVH24_036740, DVH24_036445, DVH24_036446, DVH24_002446, DVH24_013205, DVH24_032158, DVH24_010891, DVH24_010886, DVH24_015300, DVH24_004013, DVH24_003884, DVH24_014675, DVH24_025738
Sulfur metabolism, and Cysteine catabolic process: DVH24_037082, DVH24_023445, DVH24_002201, DVH24_002460, DVH24_036740, DVH24_036445, DVH24_036446, DVH24_002446, DVH24_013205, DVH24_010891, DVH24_010886, DVH24_015300, DVH24_004013, DVH24_003884, DVH24_014675
Cysteine biosynthetic process from serine, and Sulfide oxidation: DVH24_037082, DVH24_002201, DVH24_002460, DVH24_036740, DVH24_002446, DVH24_013205, DVH24_015300, DVH24_004013, DVH24_003884, DVH24_014675
Sulfide oxidation, and L-3-cyanoalanine synthase activity: DVH24_037082, DVH24_036740, DVH24_013205, DVH24_003884, DVH24_014675
Cysteine catabolic process, and Sulfurtransferase TST/MPST-like: DVH24_023445, DVH24_036445, DVH24_036446, DVH24_010891, DVH24_010886
Mixed, incl. ChaC-like protein, and Glutamate-cysteine ligase activity: DVH24_012279, DVH24_019917, DVH24_019890, DVH24_041571, DVH24_006881, DVH24_013745, DVH24_020927, DVH24_008044, DVH24_011661, DVH24_017610
Glutamate-cysteine ligase activity, and Peptidase M1, alanyl aminopeptidase: DVH24_019917, DVH24_019890, DVH24_008044, DVH24_011661, DVH24_017610
Cytosolic large ribosomal subunit: DVH24_027881, DVH24_016318, DVH24_039786, DVH24_004565, DVH24_036066, DVH24_032776, DVH24_041783, DVH24_021855, DVH24_015997, DVH24_014101, DVH24_024172, DVH24_007977, DVH24_011344, DVH24_011395, DVH24_010128, DVH24_001014, DVH24_026100
Oxidoreductase activity, acting on a sulfur group of donors, disulfide as acceptor, and Peroxiredoxin activity: DVH24_027891, DVH24_013262, DVH24_015772, DVH24_013042, DVH24_016338, DVH24_025288, DVH24_012944, DVH24_029309, DVH24_016466, DVH24_016469, DVH24_019266, DVH24_029434, DVH24_019102, DVH24_019432, DVH24_002079, DVH24_004992, DVH24_040759, DVH24_035009, DVH24_004983, DVH24_041521, DVH24_004988, DVH24_034845, DVH24_003627, DVH24_016968, DVH24_016967, DVH24_017070, DVH24_014357, DVH24_042287, DVH24_022056, DVH24_020171, DVH24_020073, DVH24_016186, DVH24_024293, DVH24_008032, DVH24_011724, DVH24_011022, DVH24_001214, DVH24_001075, DVH24_014939, DVH24_021646, DVH24_037721, DVH24_002915, DVH24_015383, DVH24_015384, DVH24_026735, DVH24_015381, DVH24_002670, DVH24_018099, DVH24_022854, DVH24_001615, DVH24_022787
Oxidoreductase activity, acting on a sulfur group of donors, disulfide as acceptor, and Peroxiredoxin activity: DVH24_027891, DVH24_013262, DVH24_015772, DVH24_013042, DVH24_016338, DVH24_025288, DVH24_012944, DVH24_029309, DVH24_016466, DVH24_016469, DVH24_019266, DVH24_029434, DVH24_019102, DVH24_019432, DVH24_002079, DVH24_004992, DVH24_040759, DVH24_035009, DVH24_004983, DVH24_041521, DVH24_004988, DVH24_034845, DVH24_003627, DVH24_016968, DVH24_017070, DVH24_042287, DVH24_022056, DVH24_020171, DVH24_020073, DVH24_008032, DVH24_011724, DVH24_011022, DVH24_001214, DVH24_001075, DVH24_014939, DVH24_021646, DVH24_037721, DVH24_002915, DVH24_015384, DVH24_026735, DVH24_015381, DVH24_002670, DVH24_018099, DVH24_022854, DVH24_001615, DVH24_022787
Oxidoreductase activity, acting on a sulfur group of donors, disulfide as acceptor, and Peroxiredoxin activity: DVH24_027891, DVH24_013262, DVH24_015772, DVH24_013042, DVH24_016338, DVH24_025288, DVH24_012944, DVH24_029309, DVH24_016466, DVH24_016469, DVH24_019266, DVH24_029434, DVH24_019102, DVH24_019432, DVH24_002079, DVH24_004992, DVH24_040759, DVH24_035009, DVH24_004983, DVH24_041521, DVH24_004988, DVH24_034845, DVH24_003627, DVH24_017070, DVH24_042287, DVH24_022056, DVH24_020171, DVH24_020073, DVH24_008032, DVH24_011022, DVH24_001214, DVH24_001075, DVH24_014939, DVH24_021646, DVH24_037721, DVH24_002915, DVH24_026735, DVH24_018099, DVH24_022854, DVH24_001615, DVH24_022787
Oxidoreductase activity, acting on a sulfur group of donors, disulfide as acceptor, and Peroxiredoxin activity: DVH24_027891, DVH24_013262, DVH24_015772, DVH24_013042, DVH24_016338, DVH24_025288, DVH24_012944, DVH24_029309, DVH24_019266, DVH24_029434, DVH24_019102, DVH24_002079, DVH24_004992, DVH24_040759, DVH24_035009, DVH24_004983, DVH24_041521, DVH24_004988, DVH24_034845, DVH24_003627, DVH24_017070, DVH24_042287, DVH24_022056, DVH24_020171, DVH24_020073, DVH24_008032, DVH24_011022, DVH24_001214, DVH24_001075, DVH24_014939, DVH24_021646, DVH24_037721, DVH24_002915, DVH24_026735, DVH24_022854, DVH24_022787
Peroxiredoxin activity, and Oxidoreductase activity, acting on a sulfur group of donors, disulfide as acceptor: DVH24_027891, DVH24_013262, DVH24_015772, DVH24_013042, DVH24_016338, DVH24_025288, DVH24_012944, DVH24_029309, DVH24_019266, DVH24_019102, DVH24_002079, DVH24_004992, DVH24_035009, DVH24_004983, DVH24_041521, DVH24_004988, DVH24_034845, DVH24_003627, DVH24_017070, DVH24_042287, DVH24_022056, DVH24_020171, DVH24_020073, DVH24_011022, DVH24_001214, DVH24_014939, DVH24_021646, DVH24_037721, DVH24_002915, DVH24_022854, DVH24_022787
Peroxiredoxin activity, and Oxidoreductase activity, acting on a sulfur group of donors, disulfide as acceptor: DVH24_013262, DVH24_015772, DVH24_013042, DVH24_016338, DVH24_025288, DVH24_029309, DVH24_019266, DVH24_019102, DVH24_002079, DVH24_004992, DVH24_035009, DVH24_004983, DVH24_041521, DVH24_004988, DVH24_034845, DVH24_003627, DVH24_017070, DVH24_042287, DVH24_020171, DVH24_020073, DVH24_001214, DVH24_014939, DVH24_021646, DVH24_037721, DVH24_002915, DVH24_022787
Mostly uncharacterized, incl. 60S ribosomal protein L4 C-terminal domain, and Ribosomal protein L22e: DVH24_027881, DVH24_004565, DVH24_036066, DVH24_032776, DVH24_014101, DVH24_024172, DVH24_007977, DVH24_011344, DVH24_011395, DVH24_010128, DVH24_026100
Mixed, incl. Peroxiredoxin activity, and Pyridine nucleotide-disulphide oxidoreductase, class-II, active site: DVH24_015772, DVH24_013042, DVH24_025288, DVH24_029309, DVH24_019266, DVH24_019102, DVH24_002079, DVH24_004992, DVH24_035009, DVH24_004983, DVH24_041521, DVH24_004988, DVH24_034845, DVH24_003627, DVH24_017070, DVH24_001214, DVH24_021646, DVH24_037721, DVH24_002915
